Pathway: Homologous recombination - Natronosalvus rutilus
KEGG pathway sawl03440
Organism: Natronosalvus rutilus (Prokaryotes > Archaea > Methanobacteriota > Natronosalvus)
Genes are placed on KEGG's reference pathway by orthology. The organism may not use every step.
Class: Genetic Information Processing > Replication and repair

Genes:
- NGM29_02610: DHH family phosphoesterase [K07462; EC 3.1.-.-]
- NGM29_01820: single-stranded DNA binding protein [K07466]
